Organism: Rhizobium aethiopicum. Proteins placed by automatic annotation (unreviewed entries).

Sub-pathway: 2,5-dioxopentanoate from D-glucarate
Step 2 of 2: 5-dehydro-4-deoxyglucarate dehydratase (EC 4.2.1.41). Genes: GGD53_002786 (A0A7W6MI90)
  5-dehydro-4-deoxy-D-glucarate + H(+) = 2,5-dioxopentanoate + CO2 + H2O [RHEA:24608]

Pathway: D-glucarate degradation (carbohydrate acid metabolism) in Rhizobium aethiopicum.
